A KEGG organism pathway
Organism: Streptococcus viridans (Prokaryotes > Bacteria > Bacilli > Streptococcus)
The steps and any description are KEGG's general ones. This genome's genes are matched to them by orthology.

[Reactions]
  3-Vinylcatechol => 2-Hydroxy-6-oxoocta-2,4,7-trienoate. 3-Vinylcatechol + Oxygen <=> 2-Hydroxy-6-oxoocta-2,4,7-trienoate (R05404, EC 1.13.11.2). Catalysed by catechol 2,3-dioxygenase: catE (NCTC3166_01307).

This pathway is Styrene degradation - Streptococcus viridans.
KEGG pathway svf00643
Class: Metabolism > Xenobiotics biodegradation and metabolism
